A KEGG organism pathway
Organism: Variovorax paradoxus B4 (Prokaryotes > Bacteria > Betaproteobacteria > Variovorax)
Projected from a reference pathway through KEGG orthologs, so not all of it need apply to this organism.

Reactions:
  L-4-Hydroxyphenylglycine + L-Arginine + L-Serine => Nocardicin G. 5 ATP + 3 L-4-Hydroxyphenylglycine + L-Arginine + L-Serine + H2O <=> 5 AMP + 5 Diphosphate + Nocardicin G + L-4-Hydroxyphenylglycyl-L-arginine (R10880). Catalysed by MbtH protein: VAPA_1c38750, VAPA_1c40280.
  L-Aspartate => 4-Phospho-L-aspartate. ATP + L-Aspartate <=> ADP + 4-Phospho-L-aspartate (R00480, EC 2.7.2.4). Catalysed by aspartate kinase: VAPA_1c31540.
  Sulfate => Adenylyl sulfate. ATP + Sulfate <=> Diphosphate + Adenylyl sulfate (R00529, EC 2.7.7.4). Catalysed by sulfate adenylyltransferase subunit 1: cysN (VAPA_1c25460); sulfate adenylyltransferase subunit 2: cysD (VAPA_1c25470).
  Pyruvate + L-Aspartate 4-semialdehyde => (2S,4S)-4-Hydroxy-2,3,4,5-tetrahydrodipicolinate. L-Aspartate 4-semialdehyde + Pyruvate <=> (2S,4S)-4-Hydroxy-2,3,4,5-tetrahydrodipicolinate + H2O (R10147, EC 4.3.3.7). Catalysed by 4-hydroxy-tetrahydrodipicolinate synthase: dapA1 (VAPA_1c19210), VAPA_1c21920, dapA2 (VAPA_1c21930), dapA3 (VAPA_1c35390), VAPA_1c40630, VAPA_2c02200.
  (2S,4S)-4-Hydroxy-2,3,4,5-tetrahydrodipicolinate => 2,3,4,5-Tetrahydrodipicolinate. 2,3,4,5-Tetrahydrodipicolinate + NAD+ + H2O <=> (2S,4S)-4-Hydroxy-2,3,4,5-tetrahydrodipicolinate + NADH + H+ (R04198, EC 1.17.1.8). Catalysed by 4-hydroxy-tetrahydrodipicolinate reductase: dapB (VAPA_1c04860).
  (2S,4S)-4-Hydroxy-2,3,4,5-tetrahydrodipicolinate => 2,3,4,5-Tetrahydrodipicolinate. 2,3,4,5-Tetrahydrodipicolinate + NADP+ + H2O <=> (2S,4S)-4-Hydroxy-2,3,4,5-tetrahydrodipicolinate + NADPH + H+ (R04199, EC 1.17.1.8). Catalysed by 4-hydroxy-tetrahydrodipicolinate reductase: dapB.

Other genes on the map:
  asd (VAPA_1c15120): aspartate-semialdehyde dehydrogenase Asd [K00133; EC 1.2.1.11]

This pathway is Monobactam biosynthesis - Variovorax paradoxus B4.
KEGG pathway vpd00261
Class: Metabolism > Biosynthesis of other secondary metabolites

Monobactams are beta-lactam antibiotics containing a monocyclic beta-lactam nucleus, which is structurally different from penicillin and cephalosporin core structures with another fused ring. This diagram shows biosynthesis of nocardicin A, a naturally occurring monobactam, via the pentapeptide formed by condensation of L-4-hydroxyphenylglycine (L-pHPG), L-arginine and L-serine. Other naturally occurring monobactams are also shown but the biosynthetic pathway is not yet fully characterized. Sulfazecin and other 3-aminomonobactamic acid derivatives are derived from serine or threonine, and tabtoxinine-beta-lactam is a phytotoxin. Aztreonam, a synthetic monobactam originally isolated as SQ 26,180 from Chromobacterium violaceum, is the first clinically used monobactam.
